ITGB2
Organism: Homo sapiens
Evidence: text mining, prediction, high-throughput screens or automatic expansion of pathway diagrams; not curated as such by hand
Identifier: P05107
Protein name: Integrin beta-2

Text-mined or predicted regulation:
1. ATM (Serine-protein kinase ATM) acts on ITGB2 [NetworKIN; PMID 17570479]
2. ETS1 (Protein C-ets-1) induces transcription of ITGB2 [GEREDB, PAZAR, DoRothEA confidence D; PMID 15940256]
3. NR3C1 (Glucocorticoid receptor) induces transcription of ITGB2 [GEREDB; PMID 7656158]
4. RARA (Retinoic acid receptor alpha) induces transcription of ITGB2 [GEREDB, ReMap, DoRothEA confidence D; PMID 8634442]
5. RUNX3 (Runt-related transcription factor 3) represses transcription of ITGB2 [GEREDB; PMID 14765120]
6. STAT3 (Signal transducer and activator of transcription 3) induces transcription of ITGB2 [GEREDB; PMID 10858439]
7. Transcription factors without a cited paper, each regulates transcription of ITGB2: BCL6, BHLHE40, CTCFL, EBF1, ELF1, ERG, ETV4, FLI1, HBP1, HSF1, IRF1, KDM5B, KLF1, KLF4, KLF6, MAF, MBD3, MYB, NR2F1, NR2F6, NR4A1, PAX5, PRDM14, SNAI2, TFAP2A, TFAP4, ZBTB7A, ZEB1, ZHX2, ZKSCAN1, ZNF165, ZNF175 [ReMap, DoRothEA confidence D]; CEBPB [RegNetwork, TRED, DoRothEA confidence D]; CLOCK, TCF3 [HOCOMOCO, ReMap, DoRothEA confidence C]; CTCF, ESR1, FOS, FOXA1, HNF4A, MITF, TFAP2C, VDR [PAZAR, DoRothEA confidence D]; EGR1 [PAZAR, ReMap, DoRothEA confidence B]; LYL1 [ARACNe-GTEx, ReMap, DoRothEA confidence C]; STAT1 [ARACNe-GTEx, PAZAR, ReMap, DoRothEA confidence B]; ZNF263 [JASPAR, PAZAR, ReMap, DoRothEA confidence B]
8. Phosphorylation at Ser745 by ATM [KEA; PMID 17570479]